Integrin signaling - Pseudomyrmex gracilis (graceful twig ant)
KEGG pathway pgc04518
Organism: Pseudomyrmex gracilis (graceful twig ant) (Eukaryotes > Animals > Insects > Hymenoptera)
Derived from the reference map by orthology, which does not show that the pathway is active here.

Interactions and regulation (reference wiring, genes placed by orthology)
- Key: -> activation, -| inhibition, => induced expression, =| repressed expression, --- binding, -+- dissociation, ..> indirect effect, -/- lost interaction, ... state change.
- LanA/LanB2 -> mys/109855970 [ITGB1]
- Col4a1 group (Col4a1, 109851614 [COL2A], 109851739 [COL4A], 109864125 [COL4A], 109853815 [COL9A]) -> mys/109855970 [ITGB1]
- LanA/LanB2 -> mys/109855970 [ITGB1]
- Col4a1 group -> mys/109855970 [ITGB1]
- LanA/LanB2 -> mys/109855970 [ITGB1]
- 109862513 [THBS2S]/109863913 [THBS2S] -> mys/109855970 [ITGB1]
- LanA/LanB2 -> mys/109855970 [ITGB1]
- 109857433 [FBN1] -> mys/109855970 [ITGB1]
- 109862513 [THBS2S]/109863913 [THBS2S] -> mys/109855970 [ITGB1]
- Col4a1 group -> mys/109855970 [ITGB1]
- Col4a1 group -> mys/109855970 [ITGB1]
- LanA/LanB2 -> the complex of mys/109855970 [ITGB1] + mew
- 109862513 [THBS2S]/109863913 [THBS2S] -> mys/109855970 [ITGB1]
- LanA group (Col4a1, LanA, LanB2, 109851614 [COL2A], 109851739 [COL4A], 109864125 [COL4A], 109853815 [COL9A], 109862513 [THBS2S], 109863913 [THBS2S], 109857433 [FBN1]) -> the complex of mys/109855970 [ITGB1] + mew/109859010 [ITGA9]
- the complex of mys/109855970 [ITGB1] + mew/109859010 [ITGA9] -> cher/jbug; rhea; Vinc; Pax; Actn; 109852217 [FERMT2]; the complex of parvin + stck + Ilk; Fak; Src64B
- Pax -> Arp1/109852450 [ACTB_G1]
- Vinc -> Arp1/109852450 [ACTB_G1]
- rhea -> Arp1/109852450 [ACTB_G1]
- cher/jbug -> Arp1/109852450 [ACTB_G1]
- the complex of parvin + stck + Ilk -> Arp1/109852450 [ACTB_G1]
- Actn -> Arp1/109852450 [ACTB_G1]
- Src64B -> Pi3K21B/Pi3K92E
- Pi3K21B/Pi3K92E -> Akt (indirect effect)
- Akt -> Tor (phosphorylation)
- Fak -> Pi3K21B/Pi3K92E
- Ilk -| 109852652 [GSK3B] (phosphorylation)
- Ilk -> Akt (phosphorylation)
- 109852652 [GSK3B] -| 109855144 [CTNNB1] (phosphorylation)
- 109855144 [CTNNB1] -> CycD (indirect effect)
- Mtl/Rac1/109854792 [RAC1] -> Arp1/109852450 [ACTB_G1] (indirect effect)
- 109859709 [CDC42]/109859949 [CDC42] -> Arp1/109852450 [ACTB_G1] (indirect effect)
- 109856750 [VEGFB] -> Egfr/Pvr
- Egfr/Pvr --- dock
- dock --- stck

Genes
- Pi3K92E (109855345): phosphatidylinositol 4,5-bisphosphate 3-kinase catalytic subunit delta isoform [K00922; EC 2.7.1.153]
- 109855144: catenin beta 1 [K02105]
- Pi3K21B (109854747): phosphoinositide-3-kinase regulatory subunit alpha/beta/delta [K02649]
- 109852652: glycogen synthase kinase-3 beta-like isoform X1 [K03083; EC 2.7.11.26]
- Egfr (109852274): epidermal growth factor receptor isoform X1 [K04361; EC 2.7.10.1]
- 109854792: ras-like GTP-binding protein RhoL isoform X1 [K04392]
- Mtl (109860501): ras-related C3 botulinum toxin substrate 1 [K04392]
- Rac1 (109860537): ras-related protein Rac1 [K04392]
- 109859709: cdc42 homolog isoform X1 [K04393]
- 109859949: cdc42 homolog [K04393]
- cher (109852621): filamin-A isoform X1 [K04437]
- jbug (109857611): filamin-A [K04437]
- Akt (109856121): RAC-beta serine/threonine-protein kinase B [K04456; EC 2.7.11.1]
- 109862513: cartilage oligomeric matrix protein-like [K04659]
- 109863913: cartilage oligomeric matrix protein-like [K04659]
- Pvr (109851977): vascular endothelial growth factor receptor 1 isoform X1 [K05096; EC 2.7.10.1]
- LanB2 (109861005): laminin, gamma 1 [K05635]
- 109852450: actin-5, muscle-specific isoform X1 [K05692]
- Arp1 (109859067): actin-5C [K05692]
- Actn (109863707): alpha-actinin, sarcomeric isoform X1 [K05699]
- Vinc (109857525): vinculin isoform X1 [K05700]
- Src64B (109856027): tyrosine-protein kinase Src64B isoform X1 [K05704; EC 2.7.10.2]
- 109855970: integrin beta-PS-like [K05719]
- mys (109862663): integrin beta-PS isoform X1 [K05719]
- Fak (109858447): focal adhesion kinase 1 isoform X1 [K05725; EC 2.7.10.2]
- Pax (109861794): paxillin [K05760]
- 109851739: collagen alpha-5(IV) chain [K06237]
- Col4a1 (109851795): collagen alpha-1(IV) chain [K06237]
- 109864125: mucin-12-like [K06237]
- LanA (109858972): laminin, alpha 3/5 [K06240]
- rhea (109860348): talin-1 isoform X1 [K06271]
- Ilk (109857075): integrin-linked protein kinase homolog pat-4 [K06272; EC 2.7.11.1]
- parvin (109859065): beta-parvin [K06275]
- mew (109858258): integrin alpha-PS1 isoform X1 [K06583]
- 109859010: integrin alpha 9 [K06585]
- 109857433: fibrillin 1 [K06825]
- Tor (109859730): serine/threonine-protein kinase mTOR [K07203; EC 2.7.11.1]
- 109853815: collagen type IX alpha [K08131]
- CycD (109855101): G1/S-specific cyclin-D2 [K10151]
- 109856750: vascular endothelial growth factor B [K16858]
- 109852217: kindlin 2 [K17083]
- 109851614: collagen type II alpha [K19719]
- dock (109861548): NCK adaptor protein 2 [K19862]
- stck (109854765): LIM and senescent cell antigen-like-containing domain protein 1/2 [K23354]
